D-ribose degradation in Desmonostoc muscorum LEGE 12446

Class: Carbohydrate metabolism. Proteins placed by automatic annotation (unreviewed entries).

Sub-pathway: D-ribose 5-phosphate from beta-D-ribopyranose
Step 2 of 2: ribokinase (EC 2.7.1.15). Genes: rbsK (IQ276_11350, A0A8J6ZPR2)
  D-ribose + ATP = D-ribose 5-phosphate + ADP + H(+) [RHEA:13697]
